LOC104817041 targets
Tarenaya hassleriana, PlantRegMap

Product: WRKY transcription factor 22
Method: promoter scan with the factor's binding motif, no further support

Genes with the motif in their promoter (408):
LOC104798428, LOC104798497, LOC104798573, LOC104798574, LOC104798620, LOC104798627, LOC104798876, LOC104798993, LOC104799065, LOC104799221, LOC104799371, LOC104799380, LOC104799381, LOC104799454, LOC104799608, LOC104799707, LOC104799714, LOC104799757, LOC104799878, LOC104800015, LOC104800021, LOC104800058, LOC104800164, LOC104800563, LOC104800603,
LOC104800627, LOC104800667, LOC104800714, LOC104800716, LOC104800751, LOC104800900, LOC104800983, LOC104801006, LOC104801092, LOC104801143, LOC104801146, LOC104801194, LOC104801229, LOC104801233, LOC104801343, LOC104801401, LOC104801402, LOC104801449, LOC104801450, LOC104801497, LOC104801532, LOC104801564, LOC104801592, LOC104801645, LOC104801673,
LOC104801676, LOC104801685, LOC104801709, LOC104802017, LOC104802142, LOC104802282, LOC104802437, LOC104802446, LOC104802526, LOC104802529, LOC104802531, LOC104802616, LOC104802641, LOC104802777, LOC104802778, LOC104802900, LOC104802919, LOC104803056, LOC104803094, LOC104803114, LOC104803137, LOC104803169, LOC104803222, LOC104803530, LOC104803559,
LOC104803638, LOC104803697, LOC104803736, LOC104803987, LOC104803993, LOC104804001, LOC104804017, LOC104804056, LOC104804067, LOC104804080, LOC104804082, LOC104804201, LOC104804313, LOC104804413, LOC104804419, LOC104804422, LOC104804448, LOC104804509, LOC104804525, LOC104804527, LOC104804621, LOC104804696, LOC104804705, LOC104804706, LOC104804763,
LOC104804769, LOC104804884, LOC104804904, LOC104805009, LOC104805071, LOC104805143, LOC104805208, LOC104805259, LOC104805365, LOC104805435, LOC104805436, LOC104805627, LOC104805662, LOC104805688, LOC104805828, LOC104805911, LOC104805930, LOC104805963, LOC104805968, LOC104805997, LOC104806002, LOC104806003, LOC104806117, LOC104806169, LOC104806220,
LOC104806285, LOC104806364, LOC104806395, LOC104806398, LOC104806460, LOC104806682, LOC104806709, LOC104806830, LOC104807018, LOC104807131, LOC104807165, LOC104807222, LOC104807395, LOC104807402, LOC104807716, LOC104807816, LOC104807848, LOC104807895, LOC104807897, LOC104807899, LOC104807928, LOC104808018, LOC104808028, LOC104808082, LOC104808152,
LOC104808323, LOC104808386, LOC104808391, LOC104808396, LOC104808630, LOC104808716, LOC104808737, LOC104808788, LOC104808960, LOC104809009, LOC104809042, LOC104809229, LOC104809258, LOC104809450, LOC104809483, LOC104809515, LOC104809516, LOC104809533, LOC104809804, LOC104809848, LOC104809901, LOC104809992, LOC104810107, LOC104810335, LOC104810356,
LOC104810361, LOC104810403, LOC104810407, LOC104810418, LOC104810504, LOC104810553, LOC104810697, LOC104810963, LOC104811024, LOC104811071, LOC104811143, LOC104811183, LOC104811223, LOC104811226, LOC104811272, LOC104811324, LOC104811471, LOC104811538, LOC104811619, LOC104811710, LOC104811746, LOC104811778, LOC104811881, LOC104811943, LOC104811990,
LOC104812142, LOC104812195, LOC104812202, LOC104812282, LOC104812295, LOC104812572, LOC104812722, LOC104812770, LOC104812799, LOC104813052, LOC104813192, LOC104813358, LOC104813532, LOC104813533, LOC104813626, LOC104813698, LOC104813707, LOC104813907, LOC104813958, LOC104814194, LOC104814280, LOC104814304, LOC104814494, LOC104814545, LOC104814563,
LOC104814569, LOC104814587, LOC104814623, LOC104814818, LOC104814879, LOC104815060, LOC104815064, LOC104815104, LOC104815149, LOC104815232, LOC104815347, LOC104815348, LOC104815409, LOC104815426, LOC104815555, LOC104815605, LOC104815703, LOC104815914, LOC104816009, LOC104816151, LOC104816232, LOC104816324, LOC104816326, LOC104816592, LOC104816757,
LOC104816773, LOC104816831, LOC104816983, LOC104817006, LOC104817157, LOC104817161, LOC104817217, LOC104817276, LOC104817324, LOC104817395, LOC104817414, LOC104817485, LOC104817789, LOC104817945, LOC104817946, LOC104818026, LOC104818028, LOC104818056, LOC104818066, LOC104818081, LOC104818104, LOC104818129, LOC104818251, LOC104818292, LOC104818563,
LOC104818622, LOC104818662, LOC104818708, LOC104818766, LOC104818797, LOC104819008, LOC104819152, LOC104819166, LOC104819196, LOC104819225, LOC104819291, LOC104819304, LOC104819331, LOC104819374, LOC104819375, LOC104819382, LOC104819395, LOC104819461, LOC104819618, LOC104819861, LOC104819862, LOC104819869, LOC104819896, LOC104819928, LOC104820071,
LOC104820088, LOC104820092, LOC104820165, LOC104820170, LOC104820336, LOC104820448, LOC104820466, LOC104820506, LOC104820507, LOC104820564, LOC104820701, LOC104820797, LOC104820924, LOC104820941, LOC104821030, LOC104821143, LOC104821244, LOC104821344, LOC104821349, LOC104821350, LOC104821378, LOC104821615, LOC104821630, LOC104821860, LOC104821983,
LOC104822002, LOC104822220, LOC104822361, LOC104822434, LOC104822488, LOC104822538, LOC104822555, LOC104822572, LOC104822609, LOC104822625, LOC104822935, LOC104823097, LOC104823271, LOC104823279, LOC104823280, LOC104823330, LOC104823470, LOC104823500, LOC104823592, LOC104823603, LOC104823666, LOC104823681, LOC104823692, LOC104823868, LOC104823933,
LOC104824008, LOC104824042, LOC104824353, LOC104824469, LOC104824574, LOC104824652, LOC104824697, LOC104824705, LOC104824707, LOC104824708, LOC104824709, LOC104824780, LOC104824908, LOC104825032, LOC104825046, LOC104825295, LOC104825307, LOC104825312, LOC104825504, LOC104825566, LOC104825571, LOC104825634, LOC104825638, LOC104825670, LOC104825741,
LOC104825761, LOC104825771, LOC104825871, LOC104825933, LOC104826070, LOC104826205, LOC104826269, LOC104826274, LOC104826307, LOC104826312, LOC104826351, LOC104826433, LOC104826606, LOC104826682, LOC104826813, LOC104827000, LOC104827001, LOC104827068, LOC104827217, LOC104827219, LOC104827376, LOC104827536, LOC104827679, LOC104827728, TRNAA-AGC,
TRNAC-GCA, TRNAG-CCC, TRNAG-UCC, TRNAN-GUU, TRNAP-CGG, TRNAP-UGG, TRNAR-CCU, TRNAT-AGU
